EMBL GEMs Xuhuaishuia manganoxidans DY6 4, a genome-scale metabolic model of Xuhuaishuia manganoxidans DY6 4: subsystems with one or two reactions
The model file names no subsystems; reactions are grouped by the subsystem or pathway that their identifiers have in BiGG, VMH, KEGG or MetaCyc, so a group may be only a fragment of its pathway.

Benzoate degradation
- CoA + 3-Oxoadipyl-CoA -> Acetyl-CoA + Succinyl-CoA in the cytosol. 3-oxoadipyl-CoA thiolase (EC 2.3.1.174), encoded by WP_076979569.1 or WP_076980807.1 or WP_076980847.1.

Nucleotide Metabolism
- AMP + Inorganic triphosphate <-> ADP + Diphosphate in the cytosol. Adenylate kinase (Inorganic triphosphate) (EC 2.7.4.3), encoded by WP_076980177.1.
- ATP + Ammonium + UTP -> ADP + CTP + 2 H+ + Phosphate in the cytosol. CTP synthase  NH3 (EC 6.3.4.2), encoded by WP_076979349.1.

Nucleotides
- DAMP + DATP <-> 2 DADP in the cytosol. Adenylate kinase (d form), encoded by WP_076980177.1.
- ATP + H+ + Sulfate -> Adenosine 5'-phosphosulfate + Diphosphate in the cytosol. Sulfate adenylyltransferase (EC 2.7.7.4), encoded by WP_076979252.1.

Transport of unknown mechanism
- Acetamide [extracellular space] <-> Acetamide [cytosol]. Acetamide transport, extracellular, no gene assigned.

Coenzymes and prosthetic groups
- 5-amino-1-(5-phospho-D-ribosyl)imidazole + H2O -> 4-Amino-5-hydroxymethyl-2-methylpyrimidine + Glycolaldehyde + 0.5 O2 + Phosphate in the cytosol. 4 amino 5 hydroxymethyl 2 methylpyrimidine synthetase, encoded by WP_076979026.1.

Purine metabolism (De novo)
- 5-amino-1-(5-phospho-D-ribosyl)imidazole + ATP + CO2 + H2O -> 5-amino-1-(5-phospho-D-ribosyl)imidazole-4-carboxylate + ADP + 2 H+ + Phosphate in the cytosol. Phosphoribosylaminoimidazole carboxylase  ATP dependent, encoded by WP_076979257.1 and WP_076979258.1.

Stickland Reaction
- 2-Oxoglutarate + D-Alanine <-> D-Glutamate + Pyruvate in the cytosol. D-alanine transaminase (EC 2.6.1.21), encoded by WP_076979565.1.

Glycerolipid metabolism
- D-Glyceraldehyde + H+ + NADPH -> Glycerol + NADP+ in the cytosol. Alcohol dehydrogenase  glycerol  NADP (EC 1.1.1.72), encoded by WP_076978926.1.
- D-Glyceraldehyde + H2O + NAD+ -> (R)-Glycerate + 2 H+ + NADH in the cytosol. D-Glyceraldehyde dehydrogenase (EC 1.2.1.3), encoded by WP_076979612.1.

1 2 Propanediol Catabolism
- H+ + NADH + Propanal <-> NAD+ + 1-Propanol in the cytosol. Alcohol dehydrogenase Propanal (EC 1.1.1.202), no gene assigned.
- CoA + NAD+ + Propanal <-> H+ + NADH + Propanoyl-CoA in the cytosol. Methylmalonate-semialdehyde dehydrogenase (propanol) (EC 1.2.1.87), encoded by WP_076980733.1.

Redox Metabolism
- Formaldehyde + H2O + NAD+ -> Formate + 2 H+ + NADH in the cytosol. Aldehyde dehydrogenase  formaldehyde  NAD (EC 1.2.1.46), encoded by WP_076979612.1.

Other Amino Acid Metabolism
- H2O + Acetamide -> Acetate + Ammonium in the cytosol. Amidase (EC 3.5.1.4), encoded by WP_076979660.1.
- Choline + NAD+ -> Betaine aldehyde + H+ + NADH in the cytosol. Choline dehydrogenase (EC 1.1.1.1), encoded by WP_076978983.1 or WP_076979058.1.

Glycine, serine and threonine metabolism
- Betaine aldehyde + H2O + NAD+ -> Glycine betaine + 2 H+ + NADH in the cytosol. Betaine-aldehyde dehydrogenase (EC 1.2.1.8), encoded by WP_076978984.1 or WP_083707929.1.

Alternate Carbon and Nitrogen source, Amines and Polyamines Metabolism
- Betaine aldehyde + H2O + NADP+ -> Glycine betaine + 2 H+ + NADPH in the cytosol. Betaine-aldehyde dehydrogenase (EC 1.2.1.8), encoded by WP_076978984.1.

Secondary transporters
- 2-Dehydro-3-deoxy-D-gluconate [extracellular space] + H+ [extracellular space] <-> 2-Dehydro-3-deoxy-D-gluconate [cytosol] + H+ [cytosol]. 2-dehydro-3-deoxy-D-gluconate transport via proton symport, reversible, no gene assigned.
- H+ [extracellular space] + D-Sorbitol [extracellular space] -> H+ [cytosol] + D-Sorbitol [cytosol]. D sorbitol transport in via proton symport, no gene assigned.

Folate biosynthesis
- Dihydroneopterin -> Glycolaldehyde + 2 Amino 4 hydroxy 6 hydroxymethyl 7 8 dihydropteridine in the cytosol. Dihydroneopterin aldolase, no gene assigned.
- 4-Aminobenzoate + 2 Amino 4 hydroxy 6 hydroxymethyl 7 8 dihydropteridine -> Dihydropteroate + H2O in the cytosol. Dihydropteroate synthase, encoded by WP_076979319.1.

Fatty Acid Metabolism
- ATP + 9 CoA + 8 FAD + 8 H2O + 8 NAD+ + Octadecanoate (n-C18:0) -> 9 Acetyl-CoA + AMP + 8 FADH2 + 8 H+ + 8 NADH + Diphosphate in the cytosol. Fatty acid oxidation (octadecanoate), no gene assigned.

Wood Ljungadhl Pathway
- CO2 + H+ + Ferredoxin (reduced form 4:2) -> Formate + Ferredoxin (oxidized form 4:2) in the cytosol. Formate Dehydrogenase(Ferredoxin dependent), encoded by WP_076980512.1.

Phosphate and sulfur
- O2 + Taurine + Flavin mononucleotide reduced -> FMN + H+ + H2O + Sulfite + Aminoacetaldehyde in the cytosol. FMN dependent monooxygenase  taurine, no gene assigned.

Membrane bioenergetics
- FMN + H+ + NADPH -> NADP+ + Flavin mononucleotide reduced in the cytosol. FMN reductase  NADPH dependent, no gene assigned.

Photosynthesis
- H+ + NADP+ + 2 Reduced ferredoxin <-> NADPH + 2 Oxidized ferredoxin in the cytosol. Ferredoxin---NADP+ reductase (EC 1.18.1.2), no gene assigned.

Putative Transporters
- 4-Aminobutanoate [cytosol] + L-Glutamate [extracellular space] <-> L-Glutamate [cytosol] + 4-Aminobutanoate [extracellular space]. 4-aminobutyrate/glutamate antiport, no gene assigned.

Glyoxylate and dicarboxylate metabolism
- Glycolate + O2 -> Glyoxylate + Hydrogen peroxide in the cytosol. Glycolate oxidase (EC 1.1.3.15), encoded by WP_076979619.1 and WP_076979620.1 and WP_076981060.1.
- Glyoxylate + H2O + NAD+ -> 2 H+ + NADH + Oxalate in the cytosol. Glyoxylate oxidase, encoded by WP_076979612.1.

Glyoxylate Metabolism
- Glyoxylate + H+ + NADH -> Glycolate + NAD+ in the cytosol. Glycolate dehydrogenase (NAD) (EC 1.1.1.79), encoded by WP_076979160.1 or WP_076979814.1.
- Glyoxylate + H+ + NADPH -> Glycolate + NADP+ in the cytosol. Glycolate dehydrogenase (NADP) (EC 1.1.1.79), encoded by WP_076979160.1.

Calvin cycle/Pentose phosphate pathway
- (R)-S-Lactoylglutathione <-> Reduced glutathione + Methylglyoxal in the cytosol. Glyoxalase I; Ni-dependent (EC 4.4.1.5), no gene assigned.
- ATP + D-Ribulose 5-phosphate -> ADP + H+ + D-Ribulose 1,5-bisphosphate in the cytosol. Phosphoribulokinase (EC 2.7.1.19), no gene assigned.

Purine metabolism
- Guanosine + H2O -> Guanine + D-Ribose in the cytosol. Gnnuc (EC 3.2.2.8), encoded by WP_076978428.1.
- ATP + IDP -> ADP + ITP in the cytosol. Nucleoside diphosphate kinase  ATPIDP (EC 2.7.4.6), no gene assigned.

Terpenoid backbone biosynthesis
- Hydroxymethylglutaryl CoA -> Acetoacetate + Acetyl-CoA in the cytosol. Hydroxymethylglutaryl-CoA lyase (EC 4.1.3.4), encoded by WP_076980621.1.

Fatty acid elongation
- Acetyl-CoA + 20 H+ + 7 Malonyl-CoA + 14 NADPH -> 7 CO2 + 8 CoA + 6 H2O + Hexadecanoate (n-C16:0) + 14 NADP+ in the cytosol. B-ketoacyl synthetase (palmitate, n-C16:0) (EC 2.3.1.85), encoded by WP_076978517.1 and WP_076978751.1.

Channel-type facilitator
- Potassium [cytosol] + H+ [extracellular space] -> H+ [cytosol] + Potassium [extracellular space]. Potassium transport out via proton antiport, encoded by WP_054540576.1 or WP_054540577.1 or WP_054540579.1 or WP_076981233.1 or WP_076981235.1.

Starch and sucrose metabolism
- H2O + Maltose -> 2 D-Glucose in the cytosol. Alpha glucosidase (EC 3.2.1.20), encoded by WP_076980891.1.

Inositol phosphate metabolism
- D-Glucose 6-phosphate -> 1D-myo-Inositol 1-phosphate in the cytosol. Myo Inositol 1 phosphate synthase (EC 5.5.1.4), encoded by WP_076980945.1.

Inositol Metabolism
- CoA + Malonate semialdehyde + NAD+ -> Acetyl-CoA + CO2 + NADH in the cytosol. Methylmalonate-semialdehyde dehydrogenase (malonic semialdehyde) (EC 1.2.1.27), encoded by WP_076980733.1.

Other
- H+ + Ammonia <-> Ammonium in the cytosol. Ammomnium proton dissociation, spontaneous (no gene).

Biomass and maintenance functions
- ATP + H2O -> ADP + H+ + Phosphate in the cytosol. Nucleoside-triphosphatase (ATP) (EC 3.6.4.9), encoded by WP_076979409.1 or WP_076979892.1.
- ATP + H2O -> ADP + H+ + Phosphate in the cytosol. ATP maintenance requirement (EC 3.6.1.15, 3.6.1.3, 3.6.1.5), spontaneous (no gene).

Gluconeogenesis
- H+ + Pyruvate + Lipoamide -> CO2 + S-Acetyldihydrolipoamide in the cytosol. Pyruvate dehydrogenase (lipoamide) (EC 1.2.4.1), encoded by WP_076980725.1.
- CoA + S-Acetyldihydrolipoamide <-> Acetyl-CoA + Dihydrolipoamide in the cytosol. Pyruvate dehydrogenase (dihydrolipoamide) reversible (EC 2.3.1.12), no gene assigned.

Respiration
- ATP + Diphosphate -> ADP + Inorganic triphosphate in the cytosol. Polyphosphate kinase, encoded by WP_076978585.1 or WP_076980648.1.
- ATP + Phosphate -> ADP + Diphosphate in the cytosol. Polyphosphate kinase, encoded by WP_076978585.1.

Carbon fixation
- O2 + D-Ribulose 1,5-bisphosphate -> 2-Phosphoglycolate + 3-Phospho-D-glycerate + 2 H+ in the cytosol. Ribulose-bisphosphate carboxylase (EC 4.1.1.39), encoded by WP_076980007.1 and WP_076980008.1.

Pentose and glucuronate interconversions
- ATP + D-Ribulose -> ADP + H+ + D-Ribulose 5-phosphate in the cytosol. RBK Dr (EC 2.7.1.16, 2.7.1.47), no gene assigned.

Glycogen and sucrose metabolism
- D-Fructose 6-phosphate + UDPglucose -> H+ + Sucrose 6-phosphate + UDP in the cytosol. Sucrose phosphate synthase (EC 2.4.1.14), encoded by WP_083707674.1.
- H2O + Sucrose 6-phosphate -> Phosphate + Sucrose in the cytosol. Sucrose-phosphate phosphatase (EC 3.1.3.24), no gene assigned.

Alanine, aspartate and glutamate metabolism
- Pyruvate + L-Serine <-> L-Alanine + Hydroxypyruvate in the cytosol. Serine-pyruvate aminotransferase (EC 2.6.1.51), encoded by WP_076979314.1 or WP_076979441.1.

Oxidoreduction of electron transfer metabolites
- H+ + NADPH + Succinyl-CoA <-> CoA + NADP+ + Succinic semialdehyde in the cytosol. Succinyl-coA reductase (NADPH) (EC 1.2.1.76), encoded by WP_076979616.1.

SUCC transport
- ATP [cytosol] + H2O [cytosol] + Succinate [extracellular space] -> ADP [cytosol] + H+ [cytosol] + Phosphate [cytosol] + Succinate [cytosol]. Succinate transport via ABC system, encoded by WP_076978474.1.

Cofactor and Prosthetic Group Metabolism
- Hydrogen peroxide + Reduced thioredoxin -> 2 H2O + Oxidized thioredoxin in the cytosol. Hydrogen peroxide reductase (thioredoxin) (EC 1.11.1.16), encoded by (WP_076979758.1 and WP_076980719.1) or (WP_076979836.1 and WP_076980719.1).

Pyrimidine metabolism
- DUMP + H+ + 5,10-Methylenetetrahydrofolate + NADPH -> DTMP + NADP+ + 5,6,7,8-Tetrahydrofolate in the cytosol. Thymidylate synthase (FAD dependent) (EC 2.1.1.148), encoded by WP_076978959.1.

Tryptophan metabolism
- 2-Oxoglutarate + L-Tryptophan <-> L-Glutamate + Indolepyruvate in the cytosol. Tryptophan transaminase (EC 2.6.1.27), encoded by WP_076978554.1 or WP_076980064.1 or WP_076981177.1.

Transport, ABC system
- ATP [cytosol] + H2O [cytosol] + Urea [periplasm] -> ADP [cytosol] + H+ [cytosol] + Phosphate [cytosol] + Urea [cytosol]. Urea transport via ABC system (periplasm), encoded by WP_076978645.1 and WP_076979661.1 and WP_076979662.1 and WP_076979664.1 and WP_083707751.1.

Aromatic Compounds Degradation, Toluene Pathway
- H+ + NADH + O2 + Toluene -> H2O + NAD+ + Benzyl alcohol in the cytosol. Toluene monooxygenase  pWW0 (EC 1.14.13, 1.14.13.), no gene assigned.